A KEGG organism pathway
Organism: Corynebacterium hansenii (Prokaryotes > Bacteria > Actinomycetota > Corynebacterium)
Projected from a reference pathway through KEGG orthologs, so not all of it need apply to this organism.

Reaction sequence 1
1. Pantothenate => D-4'-Phosphopantothenate. ATP + Pantothenate <=> ADP + D-4'-Phosphopantothenate (R03018, EC 2.7.1.33). Catalysed by type I pantothenate kinase: coaA (CHAN_10115).
2. D-4'-Phosphopantothenate => (R)-4'-Phosphopantothenoyl-L-cysteine. CTP + D-4'-Phosphopantothenate + L-Cysteine <=> CMP + Diphosphate + (R)-4'-Phosphopantothenoyl-L-cysteine (R04231, EC 6.3.2.5). Catalysed by phosphopantothenoylcysteine decarboxylase / phosphopantothenate---cysteine ligase: coaBC (CHAN_06640).
3. (R)-4'-Phosphopantothenoyl-L-cysteine => Pantetheine 4'-phosphate. (R)-4'-Phosphopantothenoyl-L-cysteine <=> Pantetheine 4'-phosphate + CO2 (R03269, EC 4.1.1.36). Catalysed by phosphopantothenoylcysteine decarboxylase / phosphopantothenate---cysteine ligase: coaBC.
4. Pantetheine 4'-phosphate <=> Dephospho-CoA. ATP + Pantetheine 4'-phosphate <=> Diphosphate + Dephospho-CoA (R03035, EC 2.7.7.3). Catalysed by pantetheine-phosphate adenylyltransferase: coaD (CHAN_05370).
5. Dephospho-CoA => CoA. ATP + Dephospho-CoA <=> ADP + CoA (R00130, EC 2.7.1.24). Catalysed by dephospho-CoA kinase: coaE (CHAN_07835).

Reaction sequence 2 (genes listed for only part of it)
1. L-Valine <=> 3-Methyl-2-oxobutanoic acid. L-Valine + 2-Oxoglutarate <=> 3-Methyl-2-oxobutanoic acid + L-Glutamate (R01214, EC 2.6.1.42). Catalysed by branched-chain amino acid aminotransferase: ilvE1 (CHAN_08915).
2. 3-Methyl-2-oxobutanoic acid => 2-Dehydropantoate. 5,10-Methylenetetrahydrofolate + 3-Methyl-2-oxobutanoic acid + H2O <=> Tetrahydrofolate + 2-Dehydropantoate (R01226, EC 2.1.2.11). Catalysed by 3-methyl-2-oxobutanoate hydroxymethyltransferase: panB (CHAN_09165).
3. 2-Dehydropantoate <=> (R)-Pantoate. Reaction R02472. No gene is listed for this step.
4. New starting compound: L-Aspartate => beta-Alanine. L-Aspartate <=> beta-Alanine + CO2 (R00489, EC 4.1.1.11). Catalysed by aspartate 1-decarboxylase: panD (CHAN_12360).
5. (R)-Pantoate + beta-Alanine => Pantothenate. ATP + (R)-Pantoate + beta-Alanine <=> AMP + Diphosphate + Pantothenate (R02473, EC 6.3.2.1). Catalysed by pantoate--beta-alanine ligase: panC (CHAN_12365).

Further reactions
CoA + Apo-[acyl-carrier protein] => Acyl-carrier protein + Adenosine 3',5'-bisphosphate. CoA + Apo-[acyl-carrier protein] <=> Adenosine 3',5'-bisphosphate + Acyl-carrier protein (R01625, EC 2.7.8.7). Catalysed by holo-[acyl-carrier protein] synthase: acpS (CHAN_03165); enterobactin synthetase component D / holo-[acyl-carrier protein] synthase: npt (CHAN_05775).
Acyl-carrier protein => Pantetheine 4'-phosphate + Apo-[acyl-carrier protein]. Acyl-carrier protein + H2O <=> Pantetheine 4'-phosphate + Apo-[acyl-carrier protein] (R01623, EC 3.1.4.14). Catalysed by [acyl-carrier-protein] phosphodiesterase: CHAN_05770.
Pyruvate => (S)-2-Acetolactate. (S)-2-Acetolactate + CO2 <=> 2 Pyruvate (R00226, EC 2.2.1.6). Catalysed by acetolactate synthase I/II/III large subunit: ilvB (CHAN_05020); acetolactate synthase I/III small subunit: ilvH (CHAN_05025).
(S)-2-Acetolactate => (R)-2,3-Dihydroxy-3-methylbutanoate. (R)-2,3-Dihydroxy-3-methylbutanoate + NADP+ <=> (S)-2-Acetolactate + NADPH + H+ (R04439, EC 1.1.1.86). Catalysed by ketol-acid reductoisomerase: ilvC (CHAN_05030).
(R)-2,3-Dihydroxy-3-methylbutanoate => 3-Methyl-2-oxobutanoic acid. (R)-2,3-Dihydroxy-3-methylbutanoate <=> 3-Methyl-2-oxobutanoic acid + H2O (R04441, EC 4.2.1.9). Catalysed by dihydroxy-acid dehydratase: ilvD (CHAN_05005).
Pantetheine => Pantetheine 4'-phosphate. ATP + Pantetheine <=> ADP + Pantetheine 4'-phosphate (R02971, EC 2.7.1.33). Catalysed by type I pantothenate kinase: coaA.
N-((R)-Pantothenoyl)-L-cysteine => (R)-4'-Phosphopantothenoyl-L-cysteine. ATP + N-((R)-Pantothenoyl)-L-cysteine <=> ADP + (R)-4'-Phosphopantothenoyl-L-cysteine (R04391, EC 2.7.1.33). Catalysed by type I pantothenate kinase: coaA.

The pathway described above: Pantothenate and CoA biosynthesis - Corynebacterium hansenii
KEGG pathway chan00770
Class: Metabolism > Metabolism of cofactors and vitamins

Modules complete in this genome
Valine/isoleucine biosynthesis, pyruvate => valine / 2-oxobutanoate => isoleucine (M00019)
Coenzyme A biosynthesis, pantothenate => CoA (M00120)
